One subsystem of Hypericibacter-adhaerens (paromita98/RECONSTRUCTION-OF-GENOME-SCALE-METABOLIC-MODEL), a genome-scale metabolic model of Hypericibacter adhaerens: 5 reactions and 2 genes.

1. L-serine ammonia-lyase, EC 4.3.1.17, 4.2.1.13
   L-Serine => Pyruvate + NH3  (cytosol)
   Genes: NZ_CP042582_1_2004512_2003568
   KEGG R00220, R00223; MetaNetX MNXR104339

2. L-Serine hydro-lyase (deaminating), EC 4.3.1.17, 4.2.1.13
   L-Serine <=> H2O + Dehydroalanine  (cytosol)
   Genes: NZ_CP042582_1_2004512_2003568
   KEGG R00590; MetaNetX MNXR104344

3. 2-Aminoacrylate aminohydrolase, EC 4.3.1.17, 4.2.1.13
   H2O + Dehydroalanine => Pyruvate + NH3  (cytosol)
   Genes: NZ_CP042582_1_2004512_2003568
   KEGG R08698; MetaNetX MNXR94778

4. 5,10-Methylenetetrahydrofolate:glycine hydroxymethyltransferase, EC 2.1.2.1
   H2O + Glycine + 5-10-Methylenetetrahydrofolate <=> L-Serine + Tetrahydrofolate  (cytosol)
   Genes: NZ_CP042582_1_3033557_3032289
   KEGG R00945; MetaNetX MNXR100142

5. 5,10-methylenetetrahydromethanopterin:glycine hydroxymethyltransferase, EC 2.1.2.1
   L-Serine + H4MPT => H2O + Glycine + 5,10-Methylenetetrahydromethanopterin  (cytosol)
   Genes: NZ_CP042582_1_3033557_3032289

Genes: NZ_CP042582_1_2004512_2003568, NZ_CP042582_1_3033557_3032289

Subsystem: glycine betaine degradation III